Lipid IV(A) biosynthesis in Extensimonas vulgaris

Class: Glycolipid biosynthesis. Proteins placed by automatic annotation (unreviewed entries).

Sub-pathway: lipid IV(A) from (3R)-3-hydroxytetradecanoyl-[acyl-carrier-protein] and UDP-N-acetyl-alpha-D-glucosamine
Step 1 of 6: acyl-[acyl-carrier-protein]--UDP-N-acetylglucosamine O-acyltransferase (EC 2.3.1.129). Genes: lpxA (DFR45_103309, A0A369ALS0)
  a (3R)-hydroxyacyl-[ACP] + UDP-N-acetyl-alpha-D-glucosamine = a UDP-3-O-[(3R)-3-hydroxyacyl]-N-acetyl-alpha-D-glucosamine + holo-[ACP] [RHEA:67812]
Step 2 of 6: UDP-3-O-acyl-N-acetylglucosamine deacetylase (EC 3.5.1.108). Genes: lpxC (DFR45_102159, A0A369AQZ3)
  a UDP-3-O-[(3R)-3-hydroxyacyl]-N-acetyl-alpha-D-glucosamine + H2O = a UDP-3-O-[(3R)-3-hydroxyacyl]-alpha-D-glucosamine + acetate [RHEA:67816]
Step 4 of 6: UDP-2,3-diacylglucosamine diphosphatase (EC 3.6.1.54). Genes: lpxH (DFR45_10815, A0A369AJR0)
  UDP-2-N,3-O-bis[(3R)-3-hydroxytetradecanoyl]-alpha-D-glucosamine + H2O = 2-N,3-O-bis[(3R)-3-hydroxytetradecanoyl]-alpha-D-glucosaminyl 1-phosphate + UMP + 2 H(+) [RHEA:25213]
Step 6 of 6: tetraacyldisaccharide 4'-kinase (EC 2.7.1.130). Genes: lpxK (DFR45_11621, A0A369AG21)
  a lipid A disaccharide + ATP = a lipid IVA + ADP + H(+) [RHEA:67840]
